Organism: Novosphingobium subterraneum. Proteins placed by automatic annotation (unreviewed entries).

Sub-pathway: GMP from XMP (L-Gln route)
Step 1 of 1: GMP synthase (glutamine-hydrolyzing) (EC 6.3.5.2). Genes: guaA (NJ75_01756, A0A0B8ZUT3)
  XMP + L-glutamine + ATP + H2O = GMP + L-glutamate + AMP + diphosphate + 2 H(+) [RHEA:11680]

Pathway: GMP biosynthesis (purine metabolism) in Novosphingobium subterraneum.
